Phytoene biosynthesis in Fusarium napiforme

Class: Carotenoid biosynthesis. Proteins placed by automatic annotation (unreviewed entries).

Sub-pathway: all-trans-phytoene from geranylgeranyl diphosphate
Step 1 of 1: 15-cis-phytoene synthase (EC 2.5.1.32); lycopene beta-cyclase (EC 5.5.1.19). Genes: FNAPI_9157 (A0A8H5MX15)
  2 (2E,6E,10E)-geranylgeranyl diphosphate = 15-cis-phytoene + 2 diphosphate [RHEA:34475]
  all-trans-lycopene = gamma-carotene [RHEA:32219]
  gamma-carotene = all-trans-beta-carotene [RHEA:32239]
